EMBL GEMs Herminiimonas arsenicoxydans: Membrane bioenergetics
Organism: Herminiimonas arsenicoxydans
3 reactions and 2 genes.
The model file names no subsystems; reactions are grouped by the subsystem or pathway that their identifiers have in BiGG, VMH, KEGG or MetaCyc, so a group may be only a fragment of its pathway.

1. FMN reductase  NADPH dependent
   FMN + H+ + Nicotinamide adenine dinucleotide phosphate - reduced -> Nicotinamide adenine dinucleotide phosphate + Flavin mononucleotide reduced  (cytosol)
   Genes: WP_011871924.1

2. Menauinol oxidase  72 protons
   4 H+ [cytosol] + 0.5 O2 [cytosol] + Menaquinol 7 [cytosol] -> H2O [cytosol] + 4 H+ [extracellular space] + Menaquinone 7 [cytosol]

3. NADH dehydrogenase  Menaquinone 7  no proton
   H+ + Nicotinamide adenine dinucleotide - reduced + Menaquinone 7 -> Nicotinamide adenine dinucleotide + Menaquinol 7  (cytosol)
   Genes: WP_011871464.1